Pathway: Other glycan degradation - Curtobacterium sp. BH-2-1-1
KEGG pathway cub00511
Organism: Curtobacterium sp. BH-2-1-1 (Prokaryotes > Bacteria > Actinomycetota > Curtobacterium)
The steps and any description are KEGG's general ones. This genome's genes are matched to them by orthology.
Class: Metabolism > Glycan biosynthesis and metabolism

## Genes
- BJK06_05880: beta-galactosidase [K01190; EC 3.2.1.23]
- BJK06_05670: hypothetical protein [K12373; EC 3.2.1.52]
- BJK06_07555: hypothetical protein [K12373; EC 3.2.1.52]
- BJK06_02615: alpha-mannosidase [K01191; EC 3.2.1.24]
- BJK06_09975: alpha-mannosidase [K01191; EC 3.2.1.24]
- BJK06_05730: hypothetical protein [K01192; EC 3.2.1.25]
- BJK06_14930: beta-mannosidase [K01192; EC 3.2.1.25]
- BJK06_10485: alpha-L-fucosidase [K01206; EC 3.2.1.51]
- BJK06_12280: alpha-L-fucosidase [K01206; EC 3.2.1.51]
